Glycerol degradation via glycerol kinase pathway in Staphylococcus pragensis

Class: Polyol metabolism. Proteins placed by automatic annotation (unreviewed entries).

Sub-pathway: sn-glycerol 3-phosphate from glycerol
Step 1 of 1: glycerol kinase (EC 2.7.1.30). Genes: glpK (E2558_03245, A0A4Z1C1A2)
  glycerol + ATP = sn-glycerol 3-phosphate + ADP + H(+) [RHEA:21644]

Sub-pathway: glycerone phosphate from sn-glycerol 3-phosphate (anaerobic route)
Step 1 of 1: glycerol-3-phosphate dehydrogenase (EC 1.1.5.3). Genes: E2558_03250 (A0A4Z1BAM4)
  a quinone + sn-glycerol 3-phosphate = dihydroxyacetone phosphate + a quinol [RHEA:18977]
